Isopentenyl diphosphate biosynthesis via DXP pathway in Acetobacter pomorum

Class: Isoprenoid biosynthesis. Proteins placed by automatic annotation (unreviewed entries).

Sub-pathway: isopentenyl diphosphate from 1-deoxy-D-xylulose 5-phosphate
Step 1 of 6: 1-deoxy-D-xylulose-5-phosphate reductoisomerase (EC 1.1.1.267). Genes: dxr (CSR02_06675, A0A2G4RCL6)
  2-C-methyl-D-erythritol 4-phosphate + NADP(+) = 1-deoxy-D-xylulose 5-phosphate + NADPH + H(+) [RHEA:13717]
Step 3 of 6: 4-(cytidine 5'-diphospho)-2-C-methyl-D-erythritol kinase (EC 2.7.1.148). Genes: ispE (CSR02_04065, A0A2G4REI3)
  4-CDP-2-C-methyl-D-erythritol + ATP = 4-CDP-2-C-methyl-D-erythritol 2-phosphate + ADP + H(+) [RHEA:18437]
Step 4 of 6: 2-C-methyl-D-erythritol 2,4-cyclodiphosphate synthase (EC 4.6.1.12); 2-C-methyl-D-erythritol 4-phosphate cytidylyltransferase (EC 2.7.7.60). Genes: ispDF (CSR02_13925, A0A2G4R8X2)
  4-CDP-2-C-methyl-D-erythritol 2-phosphate = 2-C-methyl-D-erythritol 2,4-cyclic diphosphate + CMP [RHEA:23864]
  2-C-methyl-D-erythritol 4-phosphate + CTP + H(+) = 4-CDP-2-C-methyl-D-erythritol + diphosphate [RHEA:13429]
Step 5 of 6: (E)-4-hydroxy-3-methylbut-2-enyl-diphosphate synthase (flavodoxin) (EC 1.17.7.3). Genes: ispG (CSR02_11520, A0A2G4RAK5)
  (2E)-4-hydroxy-3-methylbut-2-enyl diphosphate + oxidized [flavodoxin] + H2O + 2 H(+) = 2-C-methyl-D-erythritol 2,4-cyclic diphosphate + reduced [flavodoxin] [RHEA:43604]
Step 6 of 6: 4-hydroxy-3-methylbut-2-enyl diphosphate reductase (EC 1.17.7.4). Genes: ispH (CSR02_00300, A0A2G4RIQ4)
  isopentenyl diphosphate + 2 oxidized [2Fe-2S]-[ferredoxin] + H2O = (2E)-4-hydroxy-3-methylbut-2-enyl diphosphate + 2 reduced [2Fe-2S]-[ferredoxin] + 2 H(+) [RHEA:24488]
  dimethylallyl diphosphate + 2 oxidized [2Fe-2S]-[ferredoxin] + H2O = (2E)-4-hydroxy-3-methylbut-2-enyl diphosphate + 2 reduced [2Fe-2S]-[ferredoxin] + 2 H(+) [RHEA:24825]
